L-isoleucine biosynthesis in Halobacillus halophilus DSM 2266

Class: Amino-acid biosynthesis. Proteins placed by automatic annotation (unreviewed entries).

Sub-pathway: L-isoleucine from 2-oxobutanoate
Step 1 of 4: acetolactate synthase (EC 2.2.1.6). Genes: ilvB3 (HBHAL_2570, I0JL96), ilvH (HBHAL_2571, I0JL97)
  2 pyruvate + H(+) = (2S)-2-acetolactate + CO2 [RHEA:25249]
Step 2 of 4: ketol-acid reductoisomerase (NADP(+)) (EC 1.1.1.86); ketol-acid reductoisomerase [NAD(P)(+)] (EC 1.1.1.383). Genes: ilvC (HBHAL_2572, I0JL98)
  (2R)-2,3-dihydroxy-3-methylbutanoate + NADP(+) = (2S)-2-acetolactate + NADPH + H(+) [RHEA:22068]
  (2R,3R)-2,3-dihydroxy-3-methylpentanoate + NADP(+) = (S)-2-ethyl-2-hydroxy-3-oxobutanoate + NADPH + H(+) [RHEA:13493]
Step 3 of 4: dihydroxy-acid dehydratase (EC 4.2.1.9). Genes: ilvD (HBHAL_3976, I0JQ98)
  (2R,3R)-2,3-dihydroxy-3-methylpentanoate = (S)-3-methyl-2-oxopentanoate + H2O [RHEA:27694]
  (2R)-2,3-dihydroxy-3-methylbutanoate = 3-methyl-2-oxobutanoate + H2O [RHEA:24809]
Step 4 of 4: branched-chain-amino-acid transaminase (EC 2.6.1.42). Genes: ilvE (HBHAL_2569, I0JL95)
  L-leucine + 2-oxoglutarate = 4-methyl-2-oxopentanoate + L-glutamate [RHEA:18321]
  L-valine + 2-oxoglutarate = 3-methyl-2-oxobutanoate + L-glutamate [RHEA:24813]
  L-isoleucine + 2-oxoglutarate = (S)-3-methyl-2-oxopentanoate + L-glutamate [RHEA:24801]
Step 4 of 4: branched-chain-amino-acid transaminase (EC 2.6.1.42). Genes: HBHAL_5020 (I0JT83)
  L-isoleucine + 2-oxoglutarate = (S)-3-methyl-2-oxopentanoate + L-glutamate [RHEA:24801]
  L-valine + 2-oxoglutarate = 3-methyl-2-oxobutanoate + L-glutamate [RHEA:24813]
  L-leucine + 2-oxoglutarate = 4-methyl-2-oxopentanoate + L-glutamate [RHEA:18321]
Step 4 of 4: branched-chain-amino-acid transaminase (EC 2.6.1.42). Genes: ilvE (HBHAL_1811, I0JJ57)
  L-valine + 2-oxoglutarate = 3-methyl-2-oxobutanoate + L-glutamate [RHEA:24813]
  L-leucine + 2-oxoglutarate = 4-methyl-2-oxopentanoate + L-glutamate [RHEA:18321]
  L-isoleucine + 2-oxoglutarate = (S)-3-methyl-2-oxopentanoate + L-glutamate [RHEA:24801]
